N-Glycan biosynthesis - Lipotes vexillifer (Yangtze River dolphin)
KEGG pathway lve00510
Organism: Lipotes vexillifer (Yangtze River dolphin) (Eukaryotes > Animals > Mammals > Artiodactyla)
Projected from a reference pathway through KEGG orthologs, so not all of it need apply to this organism.
Class: Metabolism > Glycan biosynthesis and metabolism

[N-glycan precursor biosynthesis (module M00055, complete in this genome)]
(1) Dolichyl phosphate => N-Acetyl-D-glucosaminyldiphosphodolichol. UDP-N-acetyl-alpha-D-glucosamine + Dolichyl phosphate <=> UMP + N-Acetyl-D-glucosaminyldiphosphodolichol (R05969, EC 2.7.8.15). Catalysed by UDP-N-acetylglucosamine--dolichyl-phosphate N-acetylglucosaminephosphotransferase: DPAGT1 (103084686).
(2) N-Acetyl-D-glucosaminyldiphosphodolichol => N,N'-Chitobiosyldiphosphodolichol. UDP-N-acetyl-D-glucosamine + N-Acetyl-D-glucosaminyldiphosphodolichol <=> UDP + N,N'-Chitobiosyldiphosphodolichol (R05970, EC 2.4.1.141). Catalysed by beta-1,4-N-acetylglucosaminyltransferase: 103077315, ALG13 (103078885); beta-1,4-N-acetylglucosaminyltransferase: ALG14 (103089740).
(3) N,N'-Chitobiosyldiphosphodolichol => (GlcNAc)2 (Man)1 (PP-Dol)1. GDP-D-mannose + N,N'-Chitobiosyldiphosphodolichol <=> GDP + G00003 (R05972, EC 2.4.1.142). Catalysed by beta-1,4-mannosyltransferase: ALG1 (103086066).
(4) (GlcNAc)2 (Man)1 (PP-Dol)1 => (GlcNAc)2 (Man)2 (PP-Dol)1. GDP-D-mannose + G00003 <=> GDP + G00004 (R05973, EC 2.4.1.132). Catalysed by alpha-1,3/alpha-1,6-mannosyltransferase: ALG2 (103071670).
(5) (GlcNAc)2 (Man)2 (PP-Dol)1 => (GlcNAc)2 (Man)3 (PP-Dol)1. GDP-D-mannose + G00004 <=> GDP + G00005 (R06238, EC 2.4.1.257). Catalysed by alpha-1,3/alpha-1,6-mannosyltransferase: ALG2.
(6) (GlcNAc)2 (Man)3 (PP-Dol)1 => (GlcNAc)2 (Man)4 (PP-Dol)1. G00005 + GDP-D-mannose <=> G10526 + GDP (R06127, EC 2.4.1.131). Catalysed by alpha-1,2-mannosyltransferase: ALG11 (103089951).
(7) (GlcNAc)2 (Man)4 (PP-Dol)1 => (GlcNAc)2 (Man)5 (PP-Dol)1. G10526 + GDP-D-mannose <=> G00006 + GDP (R06128, EC 2.4.1.131). Catalysed by alpha-1,2-mannosyltransferase: ALG11.
(8) (GlcNAc)2 (Man)5 (PP-Dol)1 => (GlcNAc)2 (Man)6 (PP-Dol)1. Dolichyl phosphate D-mannose + G00006 <=> Dolichyl phosphate + G10595 (R06258, EC 2.4.1.258). Catalysed by alpha-1,3-mannosyltransferase: ALG3 (103084099).
(9) (GlcNAc)2 (Man)6 (PP-Dol)1 => (GlcNAc)2 (Man)7 (PP-Dol)1. Dolichyl phosphate D-mannose + G10595 <=> Dolichyl phosphate + G10596 (R06259, EC 2.4.1.259). Catalysed by alpha-1,2-mannosyltransferase: ALG9 (103068287).
(10) (GlcNAc)2 (Man)7 (PP-Dol)1 => (GlcNAc)2 (Man)8 (PP-Dol)1. Dolichyl phosphate D-mannose + G10596 <=> Dolichyl phosphate + G10597 (R06260, EC 2.4.1.260). Catalysed by alpha-1,6-mannosyltransferase: ALG12 (103079764).
(11) (GlcNAc)2 (Man)8 (PP-Dol)1 => (GlcNAc)2 (Man)9 (PP-Dol)1. Dolichyl phosphate D-mannose + G10597 <=> Dolichyl phosphate + G00007 (R06261, EC 2.4.1.261). Catalysed by alpha-1,2-mannosyltransferase: ALG9.
(12) From the substrate of step 1: Dolichyl phosphate => Dolichyl beta-D-glucosyl phosphate. UDP-glucose + Dolichyl phosphate <=> UDP + Dolichyl beta-D-glucosyl phosphate (R01005, EC 2.4.1.117). Catalysed by dolichyl-phosphate beta-glucosyltransferase: ALG5 (103069762).
(13) Dolichyl beta-D-glucosyl phosphate + (GlcNAc)2 (Man)9 (PP-Dol)1 => (Glc)1 (GlcNAc)2 (Man)9 (PP-Dol)1. Dolichyl D-glucosyl phosphate + G00007 <=> Dolichyl phosphate + G10598 (R06262, EC 2.4.1.267). Catalysed by alpha-1,3-glucosyltransferase: ALG6 (103088486).
(14) (Glc)1 (GlcNAc)2 (Man)9 (PP-Dol)1 => (Glc)2 (GlcNAc)2 (Man)9 (PP-Dol)1. Dolichyl D-glucosyl phosphate + G10598 <=> Dolichyl phosphate + G10599 (R06263, EC 2.4.1.265). Catalysed by alpha-1,3-glucosyltransferase: ALG8 (103079942).
(15) (Glc)2 (GlcNAc)2 (Man)9 (PP-Dol)1 => (Glc)3 (GlcNAc)2 (Man)9 (PP-Dol)1. Dolichyl D-glucosyl phosphate + G10599 <=> Dolichyl phosphate + G00008 (R06264, EC 2.4.1.256). Catalysed by alpha-1,2-glucosyltransferase: ALG10 (103070115).

[N-glycan biosynthesis, complex type (module M00075, complete in this genome)]
(1) (GlcNAc)3 (Man)5 (Asn)1 => (GlcNAc)3 (Man)3 (Asn)1. G00013 + 2 H2O <=> G00014 + 2 alpha-D-Mannose (R05984, EC 3.2.1.114). Catalysed by alpha-mannosidase II: MAN2A2 (103074675), MAN2A1 (103076739).
(2) (GlcNAc)3 (Man)3 (Asn)1 => (GlcNAc)4 (Man)3 (Asn)1. UDP-N-acetyl-D-glucosamine + G00014 <=> UDP + G00015 (R05985, EC 2.4.1.143). Catalysed by alpha-1,6-mannosyl-glycoprotein beta-1,2-N-acetylglucosaminyltransferase: MGAT2 (103084076).
(3) (GlcNAc)4 (Man)3 (Asn)1 => (GlcNAc)5 (Man)3 (Asn)1. UDP-N-acetyl-D-glucosamine + G00015 <=> UDP + G00019 (R05986, EC 2.4.1.144). Catalysed by beta-1,4-mannosyl-glycoprotein beta-1,4-N-acetylglucosaminyltransferase: MGAT3 (103083856).
(4) From the product of step 2: (GlcNAc)4 (Man)3 (Asn)1 => (GlcNAc)5 (Man)3 (Asn)1. UDP-N-acetyl-D-glucosamine + G00015 <=> UDP + G00020 (R05987, EC 2.4.1.145). Catalysed by alpha-1,3-mannosylglycoprotein beta-1,4-N-acetylglucosaminyltransferase A/B: MGAT4A (103075784), MGAT4B (103086020).
(5) (GlcNAc)5 (Man)3 (Asn)1 => (GlcNAc)6 (Man)3 (Asn)1. UDP-N-acetyl-D-glucosamine + G00020 <=> UDP + G00021 (R05991, EC 2.4.1.155). Catalysed by alpha-1,3(6)-mannosylglycoprotein beta-1,6-N-acetyl-glucosaminyltransferase: MGAT5 (103072240); mannosyl alpha-1,6-glycoprotein beta-1,6-N-acetyl-glucosaminyltransferase, isozyme B: MGAT5B (103090911).
(6) (GlcNAc)6 (Man)3 (Asn)1 => (GlcNAc)7 (Man)3 (Asn)1. UDP-N-acetyl-D-glucosamine + G00021 <=> UDP + G00022 (R05992, EC 2.4.1.201). Catalysed by alpha-1,3-mannosylglycoprotein beta-1,4-N-acetylglucosaminyltransferase C: MGAT4C (103080459).
(7) From the product of step 2: (GlcNAc)4 (Man)3 (Asn)1 => Core fucose. GDP-L-fucose + G00015 <=> GDP + Core fucose (R05988, EC 2.4.1.68). Catalysed by glycoprotein 6-alpha-L-fucosyltransferase: FUT8 (103072802).
(8) Core fucose => (Gal)2 (GlcNAc)4 (LFuc)1 (Man)3 (Asn)1. 2 UDP-D-galactose + Core fucose <=> 2 UDP + G00017 (R05989, EC 2.4.1.38). Catalysed by beta-1,4-galactosyltransferase 1: B4GALT1 (103086401); beta-1,4-galactosyltransferase 2: B4GALT2 (103086978); beta-1,4-galactosyltransferase 3: B4GALT3 (103083911).
(9) (Gal)2 (GlcNAc)4 (LFuc)1 (Man)3 (Asn)1 => DS 3. 2 CMP-N-acetylneuraminate + G00017 <=> 2 CMP + DS 3 (R05990, EC 2.4.3.1). Catalysed by beta-galactoside alpha-2,6-sialyltransferase (sialyltransferase 1): ST6GAL1 (103086030).

[N-glycan precursor trimming (module M00073, complete in this genome)]
(1) (Glc)3 (GlcNAc)2 (Man)9 (Asn)1 => (Glc)2 (GlcNAc)2 (Man)9 (Asn)1. H2O + G00009 <=> beta-D-Glucose + G00171 (R05979, EC 3.2.1.106). Catalysed by mannosyl-oligosaccharide glucosidase: MOGS (103084054).
(2) (Glc)2 (GlcNAc)2 (Man)9 (Asn)1 => (Glc)1 (GlcNAc)2 (Man)9 (Asn)1. H2O + G00171 <=> D-Glucose + G00010 (R05980, EC 3.2.1.207). Catalysed by mannosyl-oligosaccharide alpha-1,3-glucosidase: GANAB (103078015).
(3) (Glc)1 (GlcNAc)2 (Man)9 (Asn)1 => (GlcNAc)2 (Man)9 (Asn)1. H2O + G00010 <=> D-Glucose + G00011 (R05981, EC 3.2.1.207). Catalysed by mannosyl-oligosaccharide alpha-1,3-glucosidase: GANAB.
(4) (GlcNAc)2 (Man)9 (Asn)1 => (GlcNAc)2 (Man)8 (Asn)1. H2O + G00011 <=> D-Mannose + G10694 (R06722, EC 3.2.1.209). Catalysed by endoplasmic reticulum Man9GlcNAc2 1,2-alpha-mannosidase: MAN1B1 (103086557).
(5) (GlcNAc)2 (Man)8 (Asn)1 => (GlcNAc)2 (Man)5 (Asn)1. G10694 + 3 H2O <=> G00012 + 3 D-Mannose (R12479, EC 3.2.1.113). Catalysed by mannosyl-oligosaccharide alpha-1,2-mannosidase: MAN1C1 (103070296), MAN1A2 (103087206), MAN1A1 (103087551).

[Further reactions]
(Glc)3 (GlcNAc)2 (Man)9 (PP-Dol)1 + Protein asparagine => Dolichyl diphosphate + (Glc)3 (GlcNAc)2 (Man)9 (Asn)1. Protein asparagine + G00008 <=> Dolichyl diphosphate + G00009 (R05976, EC 2.4.99.18). Catalysed by dolichyl-diphosphooligosaccharide---protein glycosyltransferase subunit 4: 103077705, OST4 (103085495); dolichyl-diphosphooligosaccharide---protein glycosyltransferase: STT3A (103073153), STT3B (103073836); dolichyl-diphosphooligosaccharide---protein glycosyltransferase subunit 1 (ribophorin I): RPN1 (103088130); dolichyl-diphosphooligosaccharide---protein glycosyltransferase subunit 2 (ribophorin II): RPN2 (103073072); dolichyl-diphosphooligosaccharide---protein glycosyltransferase subunit DAD1/OST2: DAD1 (103079823); dolichyl-diphosphooligosaccharide---protein glycosyltransferase subunit DDOST/WBP1: DDOST (103069838); dolichyl-diphosphooligosaccharide---protein glycosyltransferase subunit MAGT1/TUSC3: MAGT1 (103072436), TUSC3 (103085214); oligosaccharyltransferase complex subunit OSTC: OSTC (103091368); transmembrane protein 258: 103069827, TMEM258 (103084344); dolichyl-diphosphooligosaccharide--protein glycosyltransferase subunit KCP2: KRTCAP2 (103070018).
Dolichol => Dolichyl phosphate. CTP + Dolichol <=> CDP + Dolichyl phosphate (R01018, EC 2.7.1.108). Catalysed by dolichol kinase: DOLK (103075157).
GDP-mannose + Dolichyl phosphate => Dolichyl phosphate D-mannose. GDP-mannose + Dolichyl phosphate <=> GDP + Dolichyl phosphate D-mannose (R01009, EC 2.4.1.83). Catalysed by dolichol-phosphate mannosyltransferase: DPM1 (103085011); dolichol phosphate-mannose biosynthesis regulatory protein: DPM2 (103081934); dolichol-phosphate mannosyltransferase subunit 3: DPM3 (103070293).
(GlcNAc)2 (Man)5 (Asn)1 => (GlcNAc)3 (Man)5 (Asn)1. UDP-N-acetyl-D-glucosamine + G00012 <=> UDP + G00013 (R05983, EC 2.4.1.101). Catalysed by alpha-1,3-mannosyl-glycoprotein beta-1,2-N-acetylglucosaminyltransferase: MGAT1 (103084987).
Dolichyl diphosphate => Dolichyl phosphate. Dolichyl diphosphate + H2O <=> Dolichyl phosphate + Orthophosphate (R01004, EC 3.6.1.43). Catalysed by dolichyldiphosphatase: DOLPP1 (103076436).
Polyprenol => Dolichol. Dolichol + NADP+ <=> Polyprenol + NADPH + H+ (R12299, EC 1.3.1.94). Catalysed by 3-oxo-5-alpha-steroid 4-dehydrogenase 3 / polyprenol reductase: SRD5A3 (103087526).
Polyprenol => ditrans,polycis-Polyprenal. Polyprenol + NAD+ <=> ditrans,polycis-Polyprenal + NADH + H+ (R13402, EC 1.1.1.441). Catalysed by polyprenol dehydrogenase [NAD(P)H]: DHRSX (103085812).
ditrans,polycis-Polyprenal => Dolichal. Dolichal + NADP+ <=> ditrans,polycis-Polyprenal + NADPH + H+ (R13444, EC 1.3.1.94). Catalysed by 3-oxo-5-alpha-steroid 4-dehydrogenase 3 / polyprenol reductase: SRD5A3.
Dolichal => Dolichol. Dolichol + NADP+ <=> Dolichal + NADPH + H+ (R13403, EC 1.1.1.441). Catalysed by polyprenol dehydrogenase [NAD(P)H]: DHRSX.

[Interactions and regulation (reference wiring, genes placed by orthology)]
MAN1B1 is linked to MAN1C1/MAN1A2/MAN1A1 (relation type not given).
MAN1C1/MAN1A2/MAN1A1 is linked to MGAT1 (relation type not given).

[Other genes on the map]
ST6GAL2 (103073782): beta-galactoside alpha-2,6-sialyltransferase 2 [K00779; EC 2.4.3.1]

[Modules complete in this genome]
N-glycan precursor biosynthesis (M00055)
N-glycosylation by oligosaccharyltransferase (M00072)
N-glycan precursor trimming (M00073)
N-glycan biosynthesis, complex type (M00075)
